Organism: Pisum sativum
Source: MapMan bin assignment (PLAZA 5.0)

Genes assigned to this bin (3):
- Psat1g004480
- Psat7g073560
- Psat7g253160

MapMan bin: Secondary metabolism > phenolics > p-coumaroyl-CoA biosynthesis > phenylalanine ammonia lyase activity > substrate adaptor of regulatory SCF ubiquitin ligase (KFB-PAL)
Identifier: 9.2.1.1.2
Parent bin: Secondary metabolism > phenolics > p-coumaroyl-CoA biosynthesis > phenylalanine ammonia lyase activity
